Predicted complex ALKBH5-C19orf47-POLDIP3-RBM27 and others
Organism: Homo sapiens
Complex Portal accession: CPX-12444

Components:
- SARNP (SAP domain-containing ribonucleoprotein, UniProt P82979)
- THOC5 (THO complex subunit 5, UniProt Q13769)
- THOC7 (THO complex subunit 7, UniProt Q6I9Y2)
- ALKBH5 (RNA demethylase ALKBH5, UniProt Q6P6C2)
- C19orf47 (Uncharacterized protein C19orf47, UniProt Q8N9M1)
- THOC1 (THO complex subunit 1, UniProt Q96FV9)
- POLDIP3 (Polymerase delta-interacting protein 3, UniProt Q9BY77)
- RBM27 (RNA-binding protein 27, UniProt Q9P2N5)

hu.MAP: huMAP3_07273.1
Evidence: machine learning method evidence used in automatic assertion (ECO:0008004)